Organism: Yarrowia lipolytica CLIB122. Proteins placed by automatic annotation (unreviewed entries).

Member: UDP-N-acetylglucosamine--dolichyl-phosphate N-acetylglucosaminephosphotransferase (EC 2.7.8.15). Genes: YALI0_B16588g (Q6CED2)
  a di-trans,poly-cis-dolichyl phosphate + UDP-N-acetyl-alpha-D-glucosamine = an N-acetyl-alpha-D-glucosaminyl-diphospho-di-trans,poly-cis-dolichol + UMP [RHEA:13289]
Member: dolichyldiphosphatase (EC 3.6.1.43). Genes: YALI0_D21032g (Q6C8B5)
  a di-trans,poly-cis-dolichyl diphosphate + H2O = a di-trans,poly-cis-dolichyl phosphate + phosphate + H(+) [RHEA:14385]
Member: dolichyl-phosphate-mannose--protein mannosyltransferase (EC 2.4.1.109). Genes: YALI0_E15081g (Q6C5U6), YALI0_E05929g (Q6C6V5), YALI0_C23364g (Q6CAY4)
  a di-trans,poly-cis-dolichyl beta-D-mannosyl phosphate + L-seryl-[protein] = 3-O-(alpha-D-mannosyl)-L-seryl-[protein] + a di-trans,poly-cis-dolichyl phosphate + H(+) [RHEA:17377]
  a di-trans,poly-cis-dolichyl beta-D-mannosyl phosphate + L-threonyl-[protein] = 3-O-(alpha-D-mannosyl)-L-threonyl-[protein] + a di-trans,poly-cis-dolichyl phosphate + H(+) [RHEA:53396]
Member: dolichyl-phosphate beta-D-mannosyltransferase (EC 2.4.1.83). Genes: YALI0_D06281g (Q6CA34)
  a di-trans,poly-cis-dolichyl phosphate + GDP-alpha-D-mannose = a di-trans,poly-cis-dolichyl beta-D-mannosyl phosphate + GDP [RHEA:21184]
Member: dolichyl-diphosphooligosaccharide--protein glycotransferase (EC 2.4.99.18). Genes: YALI0_B16434g (Q6CED9)
  a di-trans,poly-cis-dolichyl diphosphooligosaccharide + L-asparaginyl-[protein] = N(4)-(oligosaccharide-(1->4)-N-acetyl-beta-D-glucosaminyl-(1->4)-N-acetyl-beta-D-glucosaminyl)-L-asparaginyl-[protein] + a di-trans,poly-cis-dolichyl diphosphate + H(+) [RHEA:22980]
Member: dolichyl-P-Man:Man5GlcNAc2-PP-dolichol alpha-1,3-mannosyltransferase (EC 2.4.1.258). Genes: YALI0_E03190g (Q6C774)
  an alpha-D-Man-(1->2)-alpha-D-Man-(1->2)-alpha-D-Man-(1->3)-[alpha-D-Man-(1->6)]-beta-D-Man-(1->4)-beta-D-GlcNAc-(1->4)-alpha-D-GlcNAc-diphospho-di-trans,poly-cis-dolichol + a di-trans,poly-cis-dolichyl beta-D-mannosyl phosphate = an alpha-D-Man-(1->2)-alpha-D-Man-(1->2)-alpha-D-Man-(1->3)-[alpha-D-Man-(1->3)-alpha-D-Man-(1->6)]-beta-D-Man-(1->4)-beta-D-GlcNAc-(1->4)-alpha-D-GlcNAc-diphospho-di-trans,poly-cis-dolichol + a di-trans,poly-cis-dolichyl phosphate + H(+) [RHEA:29527]
Member: dolichyl-P-Man:Man7GlcNAc2-PP-dolichol alpha-1,6-mannosyltransferase (EC 2.4.1.260). Genes: YALI0_C02475g (Q6CDA1)
  an alpha-D-Man-(1->2)-alpha-D-Man-(1->2)-alpha-D-Man-(1->3)-[alpha-D-Man-(1->2)-alpha-D-Man-(1->3)-alpha-D-Man-(1->6)]-beta-D-Man-(1->4)-beta-D-GlcNAc-(1->4)-alpha-D-GlcNAc-diphospho-di-trans,poly-cis-dolichol + a di-trans,poly-cis-dolichyl beta-D-mannosyl phosphate = an alpha-D-Man-(1->2)-alpha-D-Man-(1->2)-alpha-D-Man-(1->3)-[alpha-D-Man-(1->2)-alpha-D-Man-(1->3)-[alpha-D-Man-(1->6)]-alpha-D-Man-(1->6)]-beta-D-Man-(1->4)-beta-D-GlcNAc-(1->4)-alpha-D-GlcNAc-diphospho-di-trans,poly-cis-dolichol + a di-trans,poly-cis-dolichyl phosphate + H(+) [RHEA:29535]
Member: dolichyl-P-Glc:Glc1Man9GlcNAc2-PP-dolichol alpha-1,3-glucosyltransferase (EC 2.4.1.265). Genes: YALI0_A17512g (Q6CGP5)
  an alpha-D-Glc-(1->3)-alpha-D-Man-(1->2)-alpha-D-Man-(1->2)-alpha-D-Man-(1->3)-[alpha-D-Man-(1->2)-alpha-D-Man-(1->3)-[alpha-D-Man-(1->2)-alpha-D-Man-(1->6)]-alpha-D-Man-(1->6)]-beta-D-Man-(1->4)-beta-D-GlcNAc-(1->4)-alpha-D-GlcNAc-diphospho-di-trans,poly-cis-dolichol + a di-trans,poly-cis-dolichyl beta-D-glucosyl phosphate = an alpha-D-Glc-(1->3)-alpha-D-Glc-(1->3)-alpha-D-Man-(1->2)-alpha-D-Man-(1->2)-alpha-D-Man-(1->3)-[alpha-D-Man-(1->2)-alpha-D-Man-(1->3)-[alpha-D-Man-(1->2)-alpha-D-Man-(1->6)]-alpha-D-Man-(1->6)]-beta-D-Man-(1->4)-beta-D-GlcNAc-(1->4)-alpha-D-GlcNAc-diphospho-di-trans,poly-cis-dolichol + a di-trans,poly-cis-dolichyl phosphate + H(+) [RHEA:31307]
Member: ditrans,polycis-polyprenyl diphosphate synthase [(2E,6E)-farnesyl diphosphate specific] (EC 2.5.1.87). Genes: YALI0_F20108g (Q6C114), YALI0_E25113g (Q6C4N0)
  n isopentenyl diphosphate + (2E,6E)-farnesyl diphosphate = a di-trans,poly-cis-polyprenyl diphosphate + n diphosphate [RHEA:53008]
Member: dolichyl-phosphate-mannose--protein mannosyltransferase (EC 2.4.1.109). Genes: YALI0_D10549g (Q6C9K2)
  a di-trans,poly-cis-dolichyl beta-D-mannosyl phosphate + L-threonyl-[protein] = 3-O-(alpha-D-mannosyl)-L-threonyl-[protein] + a di-trans,poly-cis-dolichyl phosphate + H(+) [RHEA:53396]
  a di-trans,poly-cis-dolichyl beta-D-mannosyl phosphate + L-seryl-[protein] = 3-O-(alpha-D-mannosyl)-L-seryl-[protein] + a di-trans,poly-cis-dolichyl phosphate + H(+) [RHEA:17377]
Member: polyprenal reductase (EC 1.3.1.94). Genes: YALI0_E07788g (Q6C6N9)
  a di-trans,poly-cis-dolichal + NADP(+) = a di-trans,poly-cis-polyprenal + NADPH + H(+) [RHEA:80727]
Other members. Genes: YALI0_F30701g (Q6BZV0), YALI0_F14795g (Q6C1N3), YALI0_E28941g (Q6C483), YALI0_E08646g (Q6C6K8), YALI0_D17028g (Q6C8U0), YALI0_D06589g (Q6CA20), YALI0_C12661g (Q6CC41), YALI0_B05500g (Q6CFN0), YALI0_A18656g (Q6CGK0)

Pathway: protein glycosylation (protein modification) in Yarrowia lipolytica CLIB122.
